Pathway: Streptomycin biosynthesis - Deinococcus peraridilitoris
KEGG pathway dpd00521
Organism: Deinococcus peraridilitoris (Prokaryotes > Bacteria > Deinococcota > Deinococcus)
The steps and any description are KEGG's general ones. This genome's genes are matched to them by orthology.
Only part of this genome's gene assignments is listed here.
Class: Metabolism > Biosynthesis of other secondary metabolites

## Reactions
  D-Glucose 1-phosphate <=> D-Glucose 6-phosphate (R08639, EC 5.4.2.2). Catalysed by phosphoglucomutase: Deipe_0732.
  myo-Inositol => 2,4,6/3,5-Pentahydroxycyclohexanone. myo-Inositol + NAD+ <=> 2,4,6/3,5-Pentahydroxycyclohexanone + NADH + H+ (R01183, EC 1.1.1.18). Catalysed by myo-inositol 2-dehydrogenase / D-chiro-inositol 1-dehydrogenase: Deipe_1305.
  D-Glucose => D-Glucose 6-phosphate. ATP + D-Glucose <=> ADP + D-Glucose 6-phosphate (R00299, EC 2.7.1.2). Catalysed by glucokinase: Deipe_0046, Deipe_1327.
